A KEGG organism pathway
Organism: Treponema brennaborense (Prokaryotes > Bacteria > Spirochaetota > Treponema)
Derived from the reference map by orthology, which does not show that the pathway is active here.
Only part of this genome's gene assignments is listed here.

[Reactions]
Nicotinate D-ribonucleotide => Nicotinate D-ribonucleoside. Nicotinate D-ribonucleotide + H2O <=> Nicotinate D-ribonucleoside + Orthophosphate (R03346, EC 3.1.3.5). Catalysed by 5'/3'-nucleotidase: Trebr_1203; 5'-nucleotidase / UDP-sugar diphosphatase: Trebr_0065, Trebr_2434.
Nicotinate D-ribonucleoside <=> Nicotinate. Nicotinate D-ribonucleoside + Orthophosphate <=> Nicotinate + alpha-D-Ribose 1-phosphate + H+ (R02295, EC 2.4.2.1). Catalysed by purine-nucleoside phosphorylase: Trebr_1892, Trebr_1990.
Nicotinamide D-ribonucleotide => Nicotinamide-beta-riboside. Nicotinamide D-ribonucleotide + H2O <=> Nicotinamide-beta-riboside + Orthophosphate (R02323, EC 3.1.3.5). Catalysed by 5'/3'-nucleotidase: Trebr_1203; 5'-nucleotidase / UDP-sugar diphosphatase: Trebr_0065, Trebr_2434.
Nicotinamide-beta-riboside <=> Nicotinamide. Nicotinamide-beta-riboside + Orthophosphate <=> Nicotinamide + alpha-D-Ribose 1-phosphate (R02294, EC 2.4.2.1). Catalysed by purine-nucleoside phosphorylase: Trebr_1892, Trebr_1990.

The pathway described above: Nicotinate and nicotinamide metabolism - Treponema brennaborense
KEGG pathway tbe00760
Class: Metabolism > Metabolism of cofactors and vitamins
